One subsystem of EMBL GEMs Microbacterium ketosireducens DSM 12510, a genome-scale metabolic model of Microbacterium ketosireducens DSM 12510: 3 reactions and 2 genes.
The model file names no subsystems; reactions are grouped by the subsystem or pathway that their identifiers have in BiGG, VMH, KEGG or MetaCyc, so a group may be only a fragment of its pathway.

1. HSDx, EC 1.1.1.3
   L-Homoserine + NAD+ ⇌ L-Aspartate 4-semialdehyde + H+ + NADH  (cytosol)
   Genes: WP_045274120.1

2. L-allo-Threonine Aldolase, EC 4.1.2.5
   L-Allo-threonine → Acetaldehyde + Glycine  (cytosol)
   Genes: WP_045275913.1

3. Threonine aldolase, EC 4.1.2.5
   L-Threonine → Acetaldehyde + Glycine  (cytosol)
   Genes: WP_045275913.1

Genes: WP_045274120.1, WP_045275913.1

Subsystem: Glycine, serine, alanine, and threonine metabolism